Organism: Chitinophaga parva. Proteins placed by automatic annotation (unreviewed entries).

Sub-pathway: L-homocysteine from S-adenosyl-L-homocysteine
Step 1 of 1: adenosylhomocysteinase (EC 3.13.2.1). Genes: ahcY (DCC81_13360, A0A2T7BG75)
  S-adenosyl-L-homocysteine + H2O = L-homocysteine + adenosine [RHEA:21708]

Pathway: L-homocysteine biosynthesis (amino-acid biosynthesis) in Chitinophaga parva.
